plant sterol biosynthesis II

Organism: Dioscorea rotundata
Source: DrotundataCyc enzyme list, placed on PMN pathways by enzyme name (computationally predicted pathway/genome database)

Reactions in order:
[epoxysqualene biosynthesis]
1. 2 (2E,6E)-farnesyl diphosphate + NAD(P)H + H+ <=> squalene + 2 diphosphate + NAD(P)+ (EC 2.5.1.21; RXN-13162)
   enzyme: squalene synthase, encoded by DRNTG_22034
2. squalene + dioxygen + a reduced [NADPH-hemoprotein reductase] => (3S)-2,3-epoxy-2,3-dihydrosqualene + H2O + an oxidized [NADPH-hemoprotein reductase] (EC 1.14.14.17; SQUALENE-MONOOXYGENASE-RXN)
   enzyme: squalene,NADPH:oxygen oxidoreductase (2,3-epoxidizing), encoded by DRNTG_00977
3. (3S)-2,3-epoxy-2,3-dihydrosqualene => cycloartenol (EC 5.4.99.8; CYCLOARTENOL-SYNTHASE-RXN)
   enzyme: cycloartenol synthase, encoded by DRNTG_20409
4. cycloartenol + 2 ferrocytochrome b5 + dioxygen + 2 H+ => 4α-hydroxymethyl,4β,14α-dimethyl-9β,19-cyclo-5α-cholest-24-en-3β-ol + 2 ferricytochrome b5 + H2O (EC 1.14.13; RXN-11946)
   no enzyme is linked to this step in the database
5. 4α-hydroxymethyl,4β,14α-dimethyl-9β,19-cyclo-5α-cholest-24-en-3β-ol + 2 ferrocytochrome b5 + dioxygen + 2 H+ => 4α-formyl,4β,14α-dimethyl-9β,19-cyclo-5α-cholest-24-en-3β-ol + 2 ferricytochrome b5 + 2 H2O (EC 1.14.13; RXN-11947)
   no enzyme is linked to this step in the database
6. 4α-formyl,4β,14α-dimethyl-9β,19-cyclo-5α-cholest-24-en-3β-ol + 2 ferrocytochrome b5 + dioxygen + H+ => 4α-carboxy,4β,14α-dimethyl-9β,19-cyclo-5α-cholest-24-en-3β-ol + 2 ferricytochrome b5 + H2O (EC 1.14.13; RXN-11948)
   no enzyme is linked to this step in the database
7. 4α-carboxy,4β,14α-dimethyl-9β,19-cyclo-5α-cholest-24-en-3β-ol + NAD+ => 4α,14α-dimethyl-9β,19-cyclo-5α-cholest-24-en-3-one + NADH + CO2 (EC 1.1.1; RXN-11949)
   no enzyme is linked to this step in the database
8. 2 H+ + 2 NADPH + 4α,14α-dimethyl-9β,19-cyclo-5α-cholest-24-en-3-one => 2 NADP+ + 2 4α,14α-dimethyl-9β,19-cyclo-5α-cholest-24-en-3β-ol (EC 1.1.1; RXN-11950)
   no enzyme is linked to this step in the database
9. 4α,14α-dimethyl-9β,19-cyclo-5α-cholest-24-en-3β-ol => 4α,14α-dimethyl-5α-cholesta-8,24-dien-3β-ol (EC 5.5.1; RXN-11876)
   no enzyme is linked to this step in the database
10. 4α,14α-dimethyl-5α-cholesta-8,24-dien-3β-ol + 3 dioxygen + 3 reduced [NADPH-hemoprotein reductase] => 4α-methyl-5α-cholesta-8,14,24-trien-3β-ol + formate + 4 H2O + 3 oxidized [NADPH-hemoprotein reductase] + H+ (EC 1.14.14.154; RXN-11881)
   no enzyme is linked to this step in the database
11. 4α-methyl-5α-cholesta-8,14,24-trien-3β-ol + NADPH + H+ => 4α-methyl-zymosterol + NADP+ (EC 1.3.1; RXN-11878)
   no enzyme is linked to this step in the database
12. 4α-methyl-zymosterol <=> 4α-methyl-5α-cholesta-7,24-dien-3β-ol (EC 5.3.3.5; RXN-11884)
   no enzyme is linked to this step in the database
13. 4α-methyl-5α-cholesta-7,24-dien-3β-ol + dioxygen + 2 ferrocytochrome b5 + 2 H+ => 4α-hydroxymethyl-5α-cholesta-7,24-dien-3β-ol + 2 ferricytochrome b5 + H2O (EC 1.14.13; RXN-11956)
   no enzyme is linked to this step in the database
14. 4α-hydroxymethyl-5α-cholesta-7,24-dien-3β-ol + dioxygen + 2 ferrocytochrome b5 + 2 H+ => 4α-formyl-5α-cholesta-7,24-dien-3β-ol + 2 ferricytochrome b5 + 2 H2O (EC 1.14.13; RXN-11957)
   no enzyme is linked to this step in the database
15. 4α-formyl-5α-cholesta-7,24-dien-3β-ol + dioxygen + 2 ferrocytochrome b5 + H+ => 4α-carboxy-5α-cholesta-7,24-dien-3β-ol + 2 ferricytochrome b5 + H2O (EC 1.14.13; RXN-11958)
   no enzyme is linked to this step in the database
16. 4α-carboxy-5α-cholesta-7,24-dien-3β-ol + NAD+ => 5α-cholesta-7,24-dien-3-one + NADH + CO2 (EC 1.1.1.eh; RXN-11959)
   no enzyme is linked to this step in the database
17. 2 H+ + 2 NADPH + 5α-cholesta-7,24-dien-3-one => 2 NADP+ + 2 5α-cholesta-7,24-dien-3β-ol (EC 1.1.1; RXN-11961)
   no enzyme is linked to this step in the database
18. 5α-cholesta-7,24-dien-3β-ol + 2 ferrocytochrome b5 + dioxygen + 2 H+ => 7-dehydrodesmosterol + 2 ferricytochrome b5 + 2 H2O (EC 1.14.19.20; RXN-11887)
   no enzyme is linked to this step in the database
19. 7-dehydrodesmosterol + NADPH + H+ => desmosterol + NADP+ (EC 1.3.1.21; RXN66-27)
   no enzyme is linked to this step in the database
20. desmosterol + NADPH + H+ => cholesterol + NADP+ (EC 1.3.1.72; RXN66-28)
   no enzyme is linked to this step in the database

Genes (3): DRNTG_22034, DRNTG_00977, DRNTG_20409

Identifier: PWY-6663
Synonyms: cholesterol biosynthesis IV (plants)
Pathway class: Triterpenoid Biosynthesis; Sterol Biosynthesis
Sub-pathways: epoxysqualene biosynthesis
Linked pathways: (2E,6E)-farnesyl diphosphate -> trans, trans-farnesyl diphosphate biosynthesis
Evidence in the reference record: computational

Summary (from the reference record of this pathway):
General Background Sterols are isoprenoid-derived molecules that have essential functions in eukaryotes in general, and in higher plants in particular. In vertebrates cholesterol is by far the major sterol, whereas a mixture of various sterols is present in higher plants: sitosterol (usually predominant), stigmasterol, campesterol, isofucosterol, brassicasterol and cholesterol. Sterols are present in three forms: free sterols (the major form with a free 3β-hydroxyl), steryl esters and steryl glucosides. Free sterols are integral components of the membrane lipid bilayer and thus interact with some molecular species of phosphoglycero(sphingo) lipids. The extent of this interaction plays a functional role in the regulation of membrane fluidity and permeability. Sterols have also been shown to play important roles in embryonic development of vertebrates and the formation of membrane microdomains (rafts), which may constitute signaling centers for multiple pathways [PMID 11278759]. Finally, sterols are precursors of compounds with a high physiological activity such as brassinosteroids, an important class of plant hormones involved in growth and development [PMID 8602526], ecdysteroids in invertebrates [PMID 7791536] and plants, and antheridiol and oogoniols, sexual pheromones of aquatic fungi belonging to the saprolegniale class [PMID 1913877]. In plants: There is evidence that cholesterol is made in small amounts in Arabidopsis [PMID 12215500, 11319028] and pea [PMID 10198111] under normal conditions, though it may be present at higher levels in some members of the Solanaceae family [PMID 15377227, 12692338], such as potato [PMID 12692338]. In Arabidopsis this level rises when upstream enzymatic activities are disrupted [PMID 12215500, 11319028, 15078327, 12100483]. While our knowledge of the major sterol biosynthesis pathway in plants (see plant sterol biosynthesis I) has benefitted greatly from the study of Arabidopsis thaliana and the accumulated intermediates that form when key biosynthetic enzymes are inactivated through mutation, this research has not fully clarified the path of cholesterol biosynthesis in this species. Similar questions remain about the biosynthesis of cholesterol in other plant species. For example, alternative pathways that utilize lanosterol may exist [PMID 19139393]. However, the steps depicted in this pathway involve the same sequence of enzymatic modifications described in plant sterol biosynthesis I and may involve many of the same enzymes.
